A KEGG organism pathway
Organism: Amaranthus tricolor (tampala) (Eukaryotes > Plants > Eudicots > Amaranth family) (part 6 of 6)
The steps and any description are KEGG's general ones. This genome's genes are matched to them by orthology.

[Genes]
130822518: large subunit 28S/25S ribosomal RNA [K01982]
130822519: large subunit 28S/25S ribosomal RNA [K01982]
130822520: large subunit 28S/25S ribosomal RNA [K01982]
130822521: large subunit 28S/25S ribosomal RNA [K01982]
130822522: large subunit 28S/25S ribosomal RNA [K01982]
130822523: large subunit 5.8S ribosomal RNA [K01986]
130822524: large subunit 28S/25S ribosomal RNA [K01982]
130822525: large subunit 28S/25S ribosomal RNA [K01982]
130822526: large subunit 28S/25S ribosomal RNA [K01982]
130822527: large subunit 28S/25S ribosomal RNA [K01982]
130822528: large subunit 28S/25S ribosomal RNA [K01982]
130822529: large subunit 5.8S ribosomal RNA [K01986]
130822530: large subunit 28S/25S ribosomal RNA [K01982]
130822531: large subunit 28S/25S ribosomal RNA [K01982]
130822533: large subunit 28S/25S ribosomal RNA [K01982]
130822534: large subunit 28S/25S ribosomal RNA [K01982]
130822535: large subunit 28S/25S ribosomal RNA [K01982]
130822536: large subunit 28S/25S ribosomal RNA [K01982]
130822537: large subunit 28S/25S ribosomal RNA [K01982]
130822538: large subunit 28S/25S ribosomal RNA [K01982]
130822539: large subunit 28S/25S ribosomal RNA [K01982]
130822540: large subunit 28S/25S ribosomal RNA [K01982]
130822541: large subunit 5.8S ribosomal RNA [K01986]
130822542: large subunit 28S/25S ribosomal RNA [K01982]
130822543: large subunit 28S/25S ribosomal RNA [K01982]
130822544: large subunit 28S/25S ribosomal RNA [K01982]
130822545: large subunit 28S/25S ribosomal RNA [K01982]
130822546: large subunit 28S/25S ribosomal RNA [K01982]
130822547: large subunit 28S/25S ribosomal RNA [K01982]
130822549: large subunit 28S/25S ribosomal RNA [K01982]
130822550: large subunit 28S/25S ribosomal RNA [K01982]
130822551: large subunit 28S/25S ribosomal RNA [K01982]
130822552: large subunit 28S/25S ribosomal RNA [K01982]
130822553: large subunit 5.8S ribosomal RNA [K01986]
130822554: large subunit 28S/25S ribosomal RNA [K01982]
130822555: large subunit 28S/25S ribosomal RNA [K01982]
130822556: large subunit 28S/25S ribosomal RNA [K01982]
130822557: large subunit 28S/25S ribosomal RNA [K01982]
130822558: large subunit 28S/25S ribosomal RNA [K01982]
130822559: large subunit 28S/25S ribosomal RNA [K01982]
130822560: large subunit 28S/25S ribosomal RNA [K01982]
130822561: large subunit 28S/25S ribosomal RNA [K01982]
130822562: large subunit 28S/25S ribosomal RNA [K01982]
130822563: large subunit 28S/25S ribosomal RNA [K01982]
130822565: large subunit 5.8S ribosomal RNA [K01986]
130822566: large subunit 28S/25S ribosomal RNA [K01982]
130822567: large subunit 28S/25S ribosomal RNA [K01982]
130822568: large subunit 28S/25S ribosomal RNA [K01982]
130822569: large subunit 28S/25S ribosomal RNA [K01982]
130822570: large subunit 28S/25S ribosomal RNA [K01982]
130822571: large subunit 28S/25S ribosomal RNA [K01982]
130822572: large subunit 28S/25S ribosomal RNA [K01982]
130822573: large subunit 28S/25S ribosomal RNA [K01982]
130822574: large subunit 28S/25S ribosomal RNA [K01982]
130822576: large subunit 28S/25S ribosomal RNA [K01982]
130822577: large subunit 5.8S ribosomal RNA [K01986]
130822578: large subunit 28S/25S ribosomal RNA [K01982]
130822579: large subunit 28S/25S ribosomal RNA [K01982]
130822580: large subunit 28S/25S ribosomal RNA [K01982]
130822581: large subunit 28S/25S ribosomal RNA [K01982]
130822582: large subunit 28S/25S ribosomal RNA [K01982]
130822583: large subunit 28S/25S ribosomal RNA [K01982]
130822584: large subunit 28S/25S ribosomal RNA [K01982]
130822585: large subunit 28S/25S ribosomal RNA [K01982]
130822586: large subunit 28S/25S ribosomal RNA [K01982]
130822587: large subunit 28S/25S ribosomal RNA [K01982]
130822588: large subunit 5.8S ribosomal RNA [K01986]
130822589: large subunit 28S/25S ribosomal RNA [K01982]
130822590: large subunit 28S/25S ribosomal RNA [K01982]
130822592: large subunit 28S/25S ribosomal RNA [K01982]
130822593: large subunit 28S/25S ribosomal RNA [K01982]
130822594: large subunit 28S/25S ribosomal RNA [K01982]
130822595: large subunit 28S/25S ribosomal RNA [K01982]
130822596: large subunit 28S/25S ribosomal RNA [K01982]
130822597: large subunit 28S/25S ribosomal RNA [K01982]
130822598: large subunit 28S/25S ribosomal RNA [K01982]
130822599: large subunit 28S/25S ribosomal RNA [K01982]
130822600: large subunit 5.8S ribosomal RNA [K01986]
130822601: large subunit 28S/25S ribosomal RNA [K01982]
130822602: large subunit 28S/25S ribosomal RNA [K01982]
130822603: large subunit 28S/25S ribosomal RNA [K01982]
130822604: large subunit 28S/25S ribosomal RNA [K01982]
130822605: large subunit 28S/25S ribosomal RNA [K01982]
130822606: large subunit 28S/25S ribosomal RNA [K01982]
130822608: large subunit 28S/25S ribosomal RNA [K01982]
130822609: large subunit 28S/25S ribosomal RNA [K01982]
130822610: large subunit 28S/25S ribosomal RNA [K01982]
130822611: large subunit 28S/25S ribosomal RNA [K01982]
130822612: large subunit 5.8S ribosomal RNA [K01986]
130822613: large subunit 28S/25S ribosomal RNA [K01982]
130822614: large subunit 28S/25S ribosomal RNA [K01982]
130822615: large subunit 28S/25S ribosomal RNA [K01982]
130822616: large subunit 28S/25S ribosomal RNA [K01982]
130822617: large subunit 28S/25S ribosomal RNA [K01982]
130822618: large subunit 28S/25S ribosomal RNA [K01982]
130822619: large subunit 28S/25S ribosomal RNA [K01982]
130822620: 28S ribosomal RNA [K01982]
130822621: large subunit 28S/25S ribosomal RNA [K01982]
130822622: 28S ribosomal RNA [K01982]
130822624: large subunit 5.8S ribosomal RNA [K01986]
130822625: large subunit 28S/25S ribosomal RNA [K01982]
130822626: large subunit 28S/25S ribosomal RNA [K01982]
130822627: large subunit 28S/25S ribosomal RNA [K01982]
130822628: large subunit 28S/25S ribosomal RNA [K01982]
130822629: large subunit 28S/25S ribosomal RNA [K01982]
130822631: large subunit 28S/25S ribosomal RNA [K01982]
130822632: large subunit 28S/25S ribosomal RNA [K01982]
130822633: large subunit 28S/25S ribosomal RNA [K01982]
130822634: large subunit 28S/25S ribosomal RNA [K01982]
130822635: large subunit 5.8S ribosomal RNA [K01986]
130822636: large subunit 28S/25S ribosomal RNA [K01982]
130822637: large subunit 28S/25S ribosomal RNA [K01982]
130822639: large subunit 28S/25S ribosomal RNA [K01982]
130822640: 28S ribosomal RNA [K01982]
130822641: large subunit 5.8S ribosomal RNA [K01986]
130822642: large subunit 28S/25S ribosomal RNA [K01982]
130822643: large subunit 28S/25S ribosomal RNA [K01982]
130822644: large subunit 28S/25S ribosomal RNA [K01982]
130822645: large subunit 28S/25S ribosomal RNA [K01982]
130822647: large subunit 5.8S ribosomal RNA [K01986]
130822649: large subunit 28S/25S ribosomal RNA [K01982]
130822650: large subunit 5.8S ribosomal RNA [K01986]
130822651: large subunit 5.8S ribosomal RNA [K01986]
130822652: large subunit 5.8S ribosomal RNA [K01986]
130822653: large subunit 5.8S ribosomal RNA [K01986]
130822654: large subunit 5.8S ribosomal RNA [K01986]
130822655: large subunit 5.8S ribosomal RNA [K01986]
130822656: large subunit 5.8S ribosomal RNA [K01986]
130822657: large subunit 5.8S ribosomal RNA [K01986]
130822658: large subunit 5.8S ribosomal RNA [K01986]
130822660: large subunit 5.8S ribosomal RNA [K01986]
130822661: large subunit 5.8S ribosomal RNA [K01986]
130822662: large subunit 5.8S ribosomal RNA [K01986]
130822663: large subunit 5.8S ribosomal RNA [K01986]
130822664: large subunit 5.8S ribosomal RNA [K01986]
130822665: large subunit 5.8S ribosomal RNA [K01986]
130822666: large subunit 5.8S ribosomal RNA [K01986]
130822667: large subunit 5.8S ribosomal RNA [K01986]
130822668: large subunit 5.8S ribosomal RNA [K01986]
130822669: large subunit 5.8S ribosomal RNA [K01986]
130822670: large subunit 5.8S ribosomal RNA [K01986]
130822671: large subunit 5.8S ribosomal RNA [K01986]
130822672: large subunit 5.8S ribosomal RNA [K01986]
130822673: large subunit 5.8S ribosomal RNA [K01986]
130822674: large subunit 5.8S ribosomal RNA [K01986]
130822676: large subunit 5.8S ribosomal RNA [K01986]
130822677: large subunit 5.8S ribosomal RNA [K01986]
130822678: large subunit 5.8S ribosomal RNA [K01986]
130822679: large subunit 5.8S ribosomal RNA [K01986]
130822680: large subunit 5.8S ribosomal RNA [K01986]
130822681: large subunit 5.8S ribosomal RNA [K01986]
130822682: large subunit 5.8S ribosomal RNA [K01986]
130822683: large subunit 5.8S ribosomal RNA [K01986]
130822684: large subunit 5.8S ribosomal RNA [K01986]
130822685: large subunit 5.8S ribosomal RNA [K01986]
130822686: large subunit 5.8S ribosomal RNA [K01986]
130822687: large subunit 5.8S ribosomal RNA [K01986]
130822688: large subunit 5.8S ribosomal RNA [K01986]
130822689: large subunit 5.8S ribosomal RNA [K01986]
130822690: large subunit 5.8S ribosomal RNA [K01986]
130822692: large subunit 5.8S ribosomal RNA [K01986]
130822693: large subunit 5.8S ribosomal RNA [K01986]
130822694: large subunit 5.8S ribosomal RNA [K01986]
130822695: large subunit 5.8S ribosomal RNA [K01986]
130822696: large subunit 5.8S ribosomal RNA [K01986]
130822697: large subunit 5.8S ribosomal RNA [K01986]
130822698: large subunit 5.8S ribosomal RNA [K01986]
130822699: large subunit 5.8S ribosomal RNA [K01986]
130822700: large subunit 5.8S ribosomal RNA [K01986]
130822701: large subunit 5.8S ribosomal RNA [K01986]
130822702: large subunit 5.8S ribosomal RNA [K01986]
130822703: large subunit 5.8S ribosomal RNA [K01986]
130822704: large subunit 5.8S ribosomal RNA [K01986]
130822705: large subunit 5.8S ribosomal RNA [K01986]
130822706: large subunit 5.8S ribosomal RNA [K01986]
130822707: large subunit 5.8S ribosomal RNA [K01986]
130822708: large subunit 5.8S ribosomal RNA [K01986]
130822709: large subunit 5.8S ribosomal RNA [K01986]
130822710: large subunit 5.8S ribosomal RNA [K01986]
130822711: large subunit 5.8S ribosomal RNA [K01986]
130822712: large subunit 5.8S ribosomal RNA [K01986]
130822713: large subunit 5.8S ribosomal RNA [K01986]
130822714: large subunit 5.8S ribosomal RNA [K01986]
130822715: large subunit 5.8S ribosomal RNA [K01986]
130822716: large subunit 5.8S ribosomal RNA [K01986]
130822717: large subunit 5.8S ribosomal RNA [K01986]
130822718: large subunit 5.8S ribosomal RNA [K01986]
130822719: large subunit 5.8S ribosomal RNA [K01986]
130822720: large subunit 5.8S ribosomal RNA [K01986]
130822721: large subunit 5.8S ribosomal RNA [K01986]
130822723: large subunit 5.8S ribosomal RNA [K01986]
130822724: large subunit 5.8S ribosomal RNA [K01986]
130822725: large subunit 5.8S ribosomal RNA [K01986]
130822726: large subunit 5.8S ribosomal RNA [K01986]
130822727: large subunit 5.8S ribosomal RNA [K01986]
130822728: large subunit 5.8S ribosomal RNA [K01986]
130822729: large subunit 5.8S ribosomal RNA [K01986]
130822730: large subunit 5.8S ribosomal RNA [K01986]
130822731: large subunit 5.8S ribosomal RNA [K01986]
130822732: large subunit 5.8S ribosomal RNA [K01986]
130822734: large subunit 5.8S ribosomal RNA [K01986]
130822735: large subunit 5.8S ribosomal RNA [K01986]
130822736: large subunit 5.8S ribosomal RNA [K01986]
130822737: large subunit 5.8S ribosomal RNA [K01986]
130822738: large subunit 5.8S ribosomal RNA [K01986]
130822739: large subunit 5.8S ribosomal RNA [K01986]
130822740: large subunit 5.8S ribosomal RNA [K01986]
130822741: large subunit 5.8S ribosomal RNA [K01986]
130822742: large subunit 5.8S ribosomal RNA [K01986]
130822743: large subunit 5.8S ribosomal RNA [K01986]
130822744: large subunit 5.8S ribosomal RNA [K01986]
130822745: large subunit 5.8S ribosomal RNA [K01986]
130822746: large subunit 5.8S ribosomal RNA [K01986]
130822747: large subunit 5.8S ribosomal RNA [K01986]
130822748: large subunit 5.8S ribosomal RNA [K01986]
130822750: large subunit 5.8S ribosomal RNA [K01986]
130822751: large subunit 5.8S ribosomal RNA [K01986]
130822752: large subunit 5.8S ribosomal RNA [K01986]
130822753: large subunit 5.8S ribosomal RNA [K01986]
130822754: large subunit 5.8S ribosomal RNA [K01986]
130822755: large subunit 5.8S ribosomal RNA [K01986]
130822756: large subunit 5.8S ribosomal RNA [K01986]
130822757: large subunit 5.8S ribosomal RNA [K01986]
130822758: large subunit 5.8S ribosomal RNA [K01986]
130822759: large subunit 5.8S ribosomal RNA [K01986]
130822760: large subunit 5.8S ribosomal RNA [K01986]
130822761: large subunit 5.8S ribosomal RNA [K01986]
130822762: large subunit 5.8S ribosomal RNA [K01986]
130822763: large subunit 5.8S ribosomal RNA [K01986]
130822764: large subunit 5.8S ribosomal RNA [K01986]
130822766: large subunit 5.8S ribosomal RNA [K01986]
130822767: large subunit 5.8S ribosomal RNA [K01986]
130822768: large subunit 5.8S ribosomal RNA [K01986]
130822769: large subunit 5.8S ribosomal RNA [K01986]
130822770: large subunit 5.8S ribosomal RNA [K01986]
130822771: large subunit 5.8S ribosomal RNA [K01986]
130822772: large subunit 5.8S ribosomal RNA [K01986]
130822773: large subunit 5.8S ribosomal RNA [K01986]
130822774: large subunit 5.8S ribosomal RNA [K01986]
130822775: large subunit 5.8S ribosomal RNA [K01986]
130822776: large subunit 5.8S ribosomal RNA [K01986]
130822777: large subunit 5.8S ribosomal RNA [K01986]
130822778: large subunit 5.8S ribosomal RNA [K01986]
130822779: large subunit 5.8S ribosomal RNA [K01986]
130822780: large subunit 5.8S ribosomal RNA [K01986]
130822781: large subunit 5.8S ribosomal RNA [K01986]
130822782: large subunit 5.8S ribosomal RNA [K01986]
130822783: large subunit 5.8S ribosomal RNA [K01986]
130822784: large subunit 5.8S ribosomal RNA [K01986]
130822785: large subunit 5.8S ribosomal RNA [K01986]
130822786: large subunit 5.8S ribosomal RNA [K01986]
130822787: large subunit 5.8S ribosomal RNA [K01986]
130822788: large subunit 5.8S ribosomal RNA [K01986]
130822789: large subunit 5.8S ribosomal RNA [K01986]
130822790: large subunit 5.8S ribosomal RNA [K01986]
130822792: large subunit 5.8S ribosomal RNA [K01986]
130822793: large subunit 5.8S ribosomal RNA [K01986]
130822794: large subunit 5.8S ribosomal RNA [K01986]
130822795: large subunit 5.8S ribosomal RNA [K01986]
130822796: large subunit 5.8S ribosomal RNA [K01986]
130822797: large subunit 5.8S ribosomal RNA [K01986]
130822798: large subunit 5.8S ribosomal RNA [K01986]
130822799: large subunit 5.8S ribosomal RNA [K01986]
130822800: large subunit 5.8S ribosomal RNA [K01986]
130822801: large subunit 5.8S ribosomal RNA [K01986]
130822802: large subunit 5.8S ribosomal RNA [K01986]
130822803: large subunit 5.8S ribosomal RNA [K01986]
130822804: large subunit 5.8S ribosomal RNA [K01986]
130822805: large subunit 5.8S ribosomal RNA [K01986]
130822806: large subunit 5.8S ribosomal RNA [K01986]
130822808: large subunit 5.8S ribosomal RNA [K01986]
130822809: large subunit 5.8S ribosomal RNA [K01986]
130822810: large subunit 5.8S ribosomal RNA [K01986]
130822811: large subunit 5.8S ribosomal RNA [K01986]
130822812: large subunit 5.8S ribosomal RNA [K01986]
130822813: large subunit 5.8S ribosomal RNA [K01986]
130822814: large subunit 5.8S ribosomal RNA [K01986]
130822815: large subunit 5.8S ribosomal RNA [K01986]
130822816: large subunit 5.8S ribosomal RNA [K01986]
130822817: large subunit 5.8S ribosomal RNA [K01986]
130822818: large subunit 5.8S ribosomal RNA [K01986]
130822819: large subunit 5.8S ribosomal RNA [K01986]
130822820: large subunit 5.8S ribosomal RNA [K01986]
130822821: large subunit 5.8S ribosomal RNA [K01986]
130822822: large subunit 5.8S ribosomal RNA [K01986]
130822824: large subunit 5.8S ribosomal RNA [K01986]
130822825: large subunit 5.8S ribosomal RNA [K01986]
130822826: large subunit 5.8S ribosomal RNA [K01986]
130822827: large subunit 5.8S ribosomal RNA [K01986]
130822828: large subunit 5.8S ribosomal RNA [K01986]
130822829: large subunit 5.8S ribosomal RNA [K01986]
130822830: large subunit 5.8S ribosomal RNA [K01986]
130822831: large subunit 5.8S ribosomal RNA [K01986]
130822832: large subunit 5.8S ribosomal RNA [K01986]
130822833: large subunit 5.8S ribosomal RNA [K01986]
130822834: large subunit 5.8S ribosomal RNA [K01986]
130822835: large subunit 5.8S ribosomal RNA [K01986]
130822836: large subunit 5.8S ribosomal RNA [K01986]
130822837: large subunit 5.8S ribosomal RNA [K01986]
130822838: large subunit 5.8S ribosomal RNA [K01986]
130822839: large subunit 5.8S ribosomal RNA [K01986]
130822840: large subunit 5.8S ribosomal RNA [K01986]
130822841: large subunit 5.8S ribosomal RNA [K01986]
130822842: large subunit 5.8S ribosomal RNA [K01986]
130822843: large subunit 5.8S ribosomal RNA [K01986]
130822844: large subunit 5.8S ribosomal RNA [K01986]
130822845: large subunit 5.8S ribosomal RNA [K01986]
130822846: large subunit 5.8S ribosomal RNA [K01986]
130822847: large subunit 5.8S ribosomal RNA [K01986]
130822848: large subunit 5.8S ribosomal RNA [K01986]
130822850: large subunit 5.8S ribosomal RNA [K01986]
130822851: large subunit 5.8S ribosomal RNA [K01986]
130822852: large subunit 5.8S ribosomal RNA [K01986]
130822853: large subunit 5.8S ribosomal RNA [K01986]
130822854: large subunit 5.8S ribosomal RNA [K01986]
130822855: large subunit 5.8S ribosomal RNA [K01986]
130822856: large subunit 5.8S ribosomal RNA [K01986]
130822857: large subunit 5.8S ribosomal RNA [K01986]
130822858: large subunit 5.8S ribosomal RNA [K01986]
130822859: large subunit 5.8S ribosomal RNA [K01986]
130822860: large subunit 5.8S ribosomal RNA [K01986]
130822861: large subunit 5.8S ribosomal RNA [K01986]
130822862: large subunit 5.8S ribosomal RNA [K01986]
130822863: large subunit 5.8S ribosomal RNA [K01986]
130822864: large subunit 5.8S ribosomal RNA [K01986]
130822866: large subunit 5.8S ribosomal RNA [K01986]
130822867: large subunit 5.8S ribosomal RNA [K01986]
130822868: large subunit 5.8S ribosomal RNA [K01986]
130822869: large subunit 5.8S ribosomal RNA [K01986]
130822870: large subunit 5.8S ribosomal RNA [K01986]
130822871: large subunit 5.8S ribosomal RNA [K01986]
130822872: large subunit 5.8S ribosomal RNA [K01986]
130822873: large subunit 5.8S ribosomal RNA [K01986]
130822874: large subunit 5.8S ribosomal RNA [K01986]
130822875: large subunit 5.8S ribosomal RNA [K01986]
130822876: large subunit 5.8S ribosomal RNA [K01986]
130822877: large subunit 5.8S ribosomal RNA [K01986]
130822878: large subunit 5.8S ribosomal RNA [K01986]
130822879: large subunit 5.8S ribosomal RNA [K01986]
130822880: large subunit 5.8S ribosomal RNA [K01986]
130822882: large subunit 5.8S ribosomal RNA [K01986]
130822883: large subunit 5.8S ribosomal RNA [K01986]
130822884: large subunit 5.8S ribosomal RNA [K01986]
130822885: large subunit 5.8S ribosomal RNA [K01986]
130822886: large subunit 5.8S ribosomal RNA [K01986]
130822887: large subunit 5.8S ribosomal RNA [K01986]
130822888: large subunit 5.8S ribosomal RNA [K01986]
130822889: large subunit 5.8S ribosomal RNA [K01986]
130822890: large subunit 5.8S ribosomal RNA [K01986]
130822891: large subunit 5.8S ribosomal RNA [K01986]
130822893: large subunit 5.8S ribosomal RNA [K01986]
130822894: large subunit 5.8S ribosomal RNA [K01986]
130822895: large subunit 5.8S ribosomal RNA [K01986]
130822896: large subunit 5.8S ribosomal RNA [K01986]
130822897: large subunit 5.8S ribosomal RNA [K01986]
130822899: large subunit 5.8S ribosomal RNA [K01986]
130822900: large subunit 5.8S ribosomal RNA [K01986]
130822901: large subunit 5.8S ribosomal RNA [K01986]
130822902: large subunit 5.8S ribosomal RNA [K01986]
130822903: large subunit 5.8S ribosomal RNA [K01986]
130822904: large subunit 5.8S ribosomal RNA [K01986]
130822905: large subunit 5.8S ribosomal RNA [K01986]
130822906: large subunit 5.8S ribosomal RNA [K01986]
130822907: large subunit 5.8S ribosomal RNA [K01986]
130822908: large subunit 5.8S ribosomal RNA [K01986]
130822909: large subunit 5.8S ribosomal RNA [K01986]
130822910: large subunit 5.8S ribosomal RNA [K01986]
130822911: large subunit 5.8S ribosomal RNA [K01986]
130822912: large subunit 5.8S ribosomal RNA [K01986]
130822913: large subunit 5.8S ribosomal RNA [K01986]
130822915: large subunit 5.8S ribosomal RNA [K01986]
130822916: large subunit 5.8S ribosomal RNA [K01986]
130822917: large subunit 5.8S ribosomal RNA [K01986]
130822918: large subunit 5.8S ribosomal RNA [K01986]
130822919: large subunit 5.8S ribosomal RNA [K01986]
130822920: large subunit 5.8S ribosomal RNA [K01986]
130822921: large subunit 5.8S ribosomal RNA [K01986]
130822922: large subunit 5.8S ribosomal RNA [K01986]
130822923: large subunit 5.8S ribosomal RNA [K01986]
130822924: large subunit 5.8S ribosomal RNA [K01986]
130822925: large subunit 5.8S ribosomal RNA [K01986]
130822926: large subunit 5.8S ribosomal RNA [K01986]
130822927: large subunit 5.8S ribosomal RNA [K01986]
130822928: large subunit 5.8S ribosomal RNA [K01986]
130822929: large subunit 5.8S ribosomal RNA [K01986]
130822931: large subunit 5.8S ribosomal RNA [K01986]
130822932: large subunit 5.8S ribosomal RNA [K01986]
130822933: large subunit 5.8S ribosomal RNA [K01986]
130822934: large subunit 5.8S ribosomal RNA [K01986]
130822935: large subunit 5.8S ribosomal RNA [K01986]
130822936: large subunit 5.8S ribosomal RNA [K01986]
130822937: large subunit 5.8S ribosomal RNA [K01986]
130822938: large subunit 5.8S ribosomal RNA [K01986]
130822939: large subunit 5.8S ribosomal RNA [K01986]
130822940: large subunit 5.8S ribosomal RNA [K01986]
130822941: large subunit 5.8S ribosomal RNA [K01986]
130822942: large subunit 5.8S ribosomal RNA [K01986]
130822943: large subunit 5.8S ribosomal RNA [K01986]
130822944: large subunit 5.8S ribosomal RNA [K01986]
130822945: large subunit 5.8S ribosomal RNA [K01986]
130822947: large subunit 5.8S ribosomal RNA [K01986]
130822948: large subunit 5.8S ribosomal RNA [K01986]
130822949: large subunit 5.8S ribosomal RNA [K01986]
130822950: large subunit 5.8S ribosomal RNA [K01986]
130822951: large subunit 5.8S ribosomal RNA [K01986]
130822952: large subunit 5.8S ribosomal RNA [K01986]
130822953: large subunit 5.8S ribosomal RNA [K01986]
130822954: large subunit 5.8S ribosomal RNA [K01986]
130822955: large subunit 5.8S ribosomal RNA [K01986]
130822956: large subunit 5.8S ribosomal RNA [K01986]
130822957: large subunit 5.8S ribosomal RNA [K01986]
130822958: large subunit 5.8S ribosomal RNA [K01986]
130822959: large subunit 5.8S ribosomal RNA [K01986]
130822960: large subunit 5.8S ribosomal RNA [K01986]
130822961: large subunit 5.8S ribosomal RNA [K01986]
130822962: large subunit 5.8S ribosomal RNA [K01986]
130822963: large subunit 5.8S ribosomal RNA [K01986]
130822964: large subunit 5.8S ribosomal RNA [K01986]
130822966: large subunit 5.8S ribosomal RNA [K01986]
130822973: large subunit 5.8S ribosomal RNA [K01986]
130822984: large subunit 5.8S ribosomal RNA [K01986]
130822996: large subunit 5.8S ribosomal RNA [K01986]
130823007: large subunit 5.8S ribosomal RNA [K01986]
130823012: small subunit 18S ribosomal RNA [K01979]
130823013: 18S ribosomal RNA [K01979]
130823014: small subunit 18S ribosomal RNA [K01979]
130823015: small subunit 18S ribosomal RNA [K01979]
130823016: small subunit 18S ribosomal RNA [K01979]
130823017: small subunit 18S ribosomal RNA [K01979]
130823019: large subunit 5.8S ribosomal RNA [K01986]
130823020: small subunit 18S ribosomal RNA [K01979]
130823021: small subunit 18S ribosomal RNA [K01979]
130823022: small subunit 18S ribosomal RNA [K01979]
130823023: small subunit 18S ribosomal RNA [K01979]
130823024: small subunit 18S ribosomal RNA [K01979]
130823025: large subunit 5.8S ribosomal RNA [K01986]
130823026: small subunit 18S ribosomal RNA [K01979]
130823027: small subunit 18S ribosomal RNA [K01979]
130823028: small subunit 18S ribosomal RNA [K01979]
130823029: small subunit 18S ribosomal RNA [K01979]
130823030: small subunit 18S ribosomal RNA [K01979]
130823031: large subunit 5.8S ribosomal RNA [K01986]
130823032: small subunit 18S ribosomal RNA [K01979]
130823033: small subunit 18S ribosomal RNA [K01979]
130823035: small subunit 18S ribosomal RNA [K01979]
130823036: small subunit 18S ribosomal RNA [K01979]
130823037: small subunit 18S ribosomal RNA [K01979]
130823038: small subunit 18S ribosomal RNA [K01979]
130823039: small subunit 18S ribosomal RNA [K01979]
130823040: small subunit 18S ribosomal RNA [K01979]
130823041: small subunit 18S ribosomal RNA [K01979]
130823042: small subunit 18S ribosomal RNA [K01979]
130823043: large subunit 5.8S ribosomal RNA [K01986]
130823044: small subunit 18S ribosomal RNA [K01979]
130823045: small subunit 18S ribosomal RNA [K01979]
130823046: small subunit 18S ribosomal RNA [K01979]
130823047: small subunit 18S ribosomal RNA [K01979]
130823048: small subunit 18S ribosomal RNA [K01979]
130823049: small subunit 18S ribosomal RNA [K01979]
130823050: small subunit 18S ribosomal RNA [K01979]
130823051: small subunit 18S ribosomal RNA [K01979]
130823052: small subunit 18S ribosomal RNA [K01979]
130823053: small subunit 18S ribosomal RNA [K01979]
130823054: large subunit 5.8S ribosomal RNA [K01986]
130823055: small subunit 18S ribosomal RNA [K01979]
130823056: small subunit 18S ribosomal RNA [K01979]
130823057: small subunit 18S ribosomal RNA [K01979]
130823058: small subunit 18S ribosomal RNA [K01979]
130823059: small subunit 18S ribosomal RNA [K01979]
130823060: small subunit 18S ribosomal RNA [K01979]
130823061: small subunit 18S ribosomal RNA [K01979]
130823062: small subunit 18S ribosomal RNA [K01979]
130823063: small subunit 18S ribosomal RNA [K01979]
130823064: small subunit 18S ribosomal RNA [K01979]
130823065: large subunit 5.8S ribosomal RNA [K01986]
130823066: small subunit 18S ribosomal RNA [K01979]
130823067: small subunit 18S ribosomal RNA [K01979]
130823068: small subunit 18S ribosomal RNA [K01979]
130823069: small subunit 18S ribosomal RNA [K01979]
130823070: small subunit 18S ribosomal RNA [K01979]
130823071: small subunit 18S ribosomal RNA [K01979]
130823072: small subunit 18S ribosomal RNA [K01979]
130823073: small subunit 18S ribosomal RNA [K01979]
130823074: small subunit 18S ribosomal RNA [K01979]
130823075: small subunit 18S ribosomal RNA [K01979]
130823076: large subunit 5.8S ribosomal RNA [K01986]
130823077: small subunit 18S ribosomal RNA [K01979]
130823078: small subunit 18S ribosomal RNA [K01979]
130823079: small subunit 18S ribosomal RNA [K01979]
130823080: small subunit 18S ribosomal RNA [K01979]
130823081: small subunit 18S ribosomal RNA [K01979]
130823140: probable ribosomal protein S11, mitochondrial [K02948]
130823320: 40S ribosomal protein S5-like [K02989]
130823345: 40S ribosomal protein S2-4-like [K02981]
130823582: 40S ribosomal protein S25 [K02975]
130823599: 30S ribosomal protein S5, chloroplastic-like [K02988]
130823675: 60S ribosomal protein L32-1-like [K02912]
130823800: 60S ribosomal protein L5-like [K02932]
130823869: ubiquitin-40S ribosomal protein S27a [K02977]
130823980: 60S ribosomal protein L11-1 isoform X1 [K02868]
130824029: 30S ribosomal protein S16-2, chloroplastic/mitochondrial [K02959]
130824150: 50S ribosomal protein L27, chloroplastic [K02899]
130824161: 30S ribosomal protein S9, chloroplastic [K02996]
130824221: 60S ribosomal protein L35 [K02918]
130824228: 60S ribosomal protein L18a [K02882]
130824235: 60S ribosomal protein L15-2-like [K02877]
130824273: 60S ribosomal protein L30-like [K02908]
130824348: 30S ribosomal protein S31, mitochondrial [K19033]
130824416: 40S ribosomal protein S3-1-like [K02985]
130824425: uncharacterized protein LOC130824425 [K02871]
130825099: 60S ribosomal protein L21-1 [K02889]
130825113: 40S ribosomal protein S5-like [K02989]
130825126: 60S ribosomal protein L27-3 [K02901]
130825234: 40S ribosomal protein S2-4-like [K02981]
130825239: 60S ribosomal protein L39-like isoform X1 [K02924]
130825305: 60S ribosomal protein L38 [K02923]
130825333: uncharacterized protein LOC130825333 [K02939]
130825355: 40S ribosomal protein S15a-1-like [K02957]
130825385: 40S ribosomal protein S20-2-like [K02969]
130825494: protein GAMETE CELL DEFECTIVE 1, mitochondrial [K27351]
130825496: 30S ribosomal protein 2, chloroplastic [K28431]
130825578: 50S ribosomal protein L18, chloroplastic [K02881]
130825655: 60S ribosomal protein L14-1-like [K02875]
130825690: 60S ribosomal protein L23 [K02894]
130825735: 54S ribosomal protein L51, mitochondrial [K17424]
130825842: 40S ribosomal protein S15a-1-like [K02957]
130825850: 40S ribosomal protein S5 [K02989]
130825861: 60S ribosomal protein L6-like [K02934]
130825934: 60S ribosomal protein L9-like [K02940]
130825988: 60S ribosomal protein L36-2-like [K02920]
130826030: 60S ribosomal protein L23 [K02894]
130826078: 50S ribosomal protein 5 alpha, chloroplastic [K19034]
130826087: 60S ribosomal protein L31-like [K02910]
130826166: 60S ribosomal protein L24-like [K02896]
130826179: ubiquitin-60S ribosomal protein L40 [K02927]
130826265: 60S ribosomal protein L21-1 [K02889]
130826293: 60S ribosomal protein L6-like [K02934]
130826347: large subunit 5S ribosomal RNA [K01981]
130826365: large subunit 5S ribosomal RNA [K01981]
130826367: large subunit 5S ribosomal RNA [K01981]
130826368: large subunit 5.8S ribosomal RNA [K01986]
130826468: 30S ribosomal protein S7, chloroplastic-like [K02992]
130826511: 60S ribosomal protein L27-like [K02901]
130826611: 50S ribosomal protein L2, chloroplastic-like [K02886]
130826620: 50S ribosomal protein L2, chloroplastic-like [K02886]
130826655: uncharacterized protein LOC130826655 [K02935]
130826755: 60S ribosomal protein L23 [K02894]
130826904: 50S ribosomal protein L21, mitochondrial-like [K02888]
130826969: 50S ribosomal protein L2, chloroplastic [K02886]
130826973: 50S ribosomal protein L2, chloroplastic-like [K02886]
130826976: 30S ribosomal protein S3, chloroplastic [K02982]
130826978: 50S ribosomal protein L22, chloroplastic-like [K02890]
130826985: 30S ribosomal protein S11, chloroplastic-like [K02948]
130826986: 30S ribosomal protein S8, chloroplastic [K02994]
130826988: 50S ribosomal protein L14, chloroplastic [K02874]
130826989: 50S ribosomal protein L16, chloroplastic [K02878]
130826990: 30S ribosomal protein S16, chloroplastic [K02959]
130827008: ribosomal protein S3, mitochondrial-like [K02982]
130827028: ribosomal protein S13, mitochondrial [K02952]
130827067: LOW QUALITY PROTEIN: ribosomal protein S4, mitochondrial-like [K02986]
130827068: LOW QUALITY PROTEIN: ribosomal protein S4, mitochondrial-like [K02986]
130827074: ribosomal protein S12, mitochondrial [K02950]
130827075: ribosomal protein S12, mitochondrial [K02950]
130827095: 60S ribosomal protein L39 [K02924]
130827173: 60S acidic ribosomal protein P2A-like [K02943]
130827239: uncharacterized protein LOC130827239 [K17413]
130827267: 40S ribosomal protein SA-like [K02998]
130827304: uncharacterized protein LOC130827304 [K02890]
130827330: 40S ribosomal protein S4-like [K02987]
130827340: 60S ribosomal protein L44 [K02929]
130827397: uncharacterized protein LOC130827397 [K02911]
130827485: 60S ribosomal protein L18-2-like [K02883]
130827493: 60S ribosomal protein L19-1 [K02885]
130827617: 60S ribosomal protein L12-1-like [K02870]
130827644: 40S ribosomal protein S23-like [K02973]
130827706: uncharacterized protein LOC130827706 [K02935]
130827731: 60S acidic ribosomal protein P2-like [K02943]
130827763: 40S ribosomal protein S14-2 [K02955]
130827765: ubiquitin-60S ribosomal protein L40 [K02927]
130827779: 40S ribosomal protein S13-2-like [K02953]
130827785: 40S ribosomal protein S17-like [K02962]
130827811: 60S ribosomal protein L10-like [K02866]
130827833: 40S ribosomal protein S26-like [K02976]
130827858: 60S ribosomal protein L13a-4-like [K02872]
130827945: small subunit 18S ribosomal RNA [K01979]
130827946: small subunit 18S ribosomal RNA [K01979]
130827947: small subunit 18S ribosomal RNA [K01979]
130827948: small subunit 18S ribosomal RNA [K01979]
130827949: small subunit 18S ribosomal RNA [K01979]
130827950: large subunit 5.8S ribosomal RNA [K01986]
130827951: large subunit 28S/25S ribosomal RNA [K01982]
130827952: large subunit 28S/25S ribosomal RNA [K01982]
130827953: large subunit 28S/25S ribosomal RNA [K01982]
130827954: large subunit 5.8S ribosomal RNA [K01986]
130827955: large subunit 28S/25S ribosomal RNA [K01982]
130827956: large subunit 28S/25S ribosomal RNA [K01982]
130827957: large subunit 28S/25S ribosomal RNA [K01982]
130827958: large subunit 28S/25S ribosomal RNA [K01982]
130827959: large subunit 28S/25S ribosomal RNA [K01982]
130827960: large subunit 5.8S ribosomal RNA [K01986]
130827961: large subunit 5.8S ribosomal RNA [K01986]
130827962: large subunit 5.8S ribosomal RNA [K01986]
130827963: large subunit 5.8S ribosomal RNA [K01986]
130827978: large subunit 5.8S ribosomal RNA [K01986]
130827989: large subunit 5.8S ribosomal RNA [K01986]
130828000: large subunit 5.8S ribosomal RNA [K01986]
130828003: 18S ribosomal RNA [K01979]
130828004: small subunit 18S ribosomal RNA [K01979]
130828005: small subunit 18S ribosomal RNA [K01979]
130828238: 40S ribosomal protein S3a-like [K02984]
130828239: uncharacterized protein LOC130828239 [K17422]
130828259: uncharacterized protein LOC130828259 [K02887]
130828351: 54S ribosomal protein L24, mitochondrial [K02902]
130828420: 60S ribosomal protein L31 [K02910]
130828537: 40S ribosomal protein S30 [K02983]
130828779: 60S ribosomal protein L18-3 isoform X1 [K02883]
130828849: uncharacterized protein LOC130828849 [K02919]
rps16 (73918754): ribosomal protein S16 [K02959]
rps2 (73918765): ribosomal protein S2 [K02967]
rps14 (73918782): ribosomal protein S14 [K02954]
rps4 (73918787): ribosomal protein S4 [K02986]
rpl33 (73918813): ribosomal protein L33 [K02913]
rps18 (73918814): ribosomal protein S18 [K02963]
rpl20 (73918815): ribosomal protein L20 [K02887]
rps12 (73918816): ribosomal protein S12 [K02950]
rps11 (73918824): ribosomal protein S11 [K02948]
rpl36 (73918825): ribosomal protein L36 [K02919]
rps8 (73918827): ribosomal protein S8 [K02994]
rpl14 (73918828): ribosomal protein L14 [K02874]
rpl16 (73918829): ribosomal protein L16 [K02878]
rps3 (73918830): ribosomal protein S3 [K02982]
rpl22 (73918831): ribosomal protein L22 [K02890]
rps19 (73918832): ribosomal protein S19 [K02965]
rpl2 (73918833): ribosomal protein L2 [K02886]
rps7 (73918839): ribosomal protein S7 [K02992]
rrn16 (73918842): 16S ribosomal RNA [K26195]
rrn23 (73918845): 23S ribosomal RNA [K26196]
rrn4.5 (73918846): 4.5S ribosomal RNA [K01984]
rrn5 (73918847): 5S ribosomal RNA [K28351]
rpl32 (73918852): ribosomal protein L32 [K02911]
rps15 (73918862): ribosomal protein S15 [K02956]
rrn5 (73918866): 5S ribosomal RNA [K28351]
rrn4.5 (73918867): 4.5S ribosomal RNA [K01984]
rrn23 (73918868): 23S ribosomal RNA [K26196]
rrn16 (73918871): 16S ribosomal RNA [K26195]
rps7 (73918874): ribosomal protein S7 [K02992]
rps12 (73918880): ribosomal protein S12 [K02950]
rpl2 (73918881): ribosomal protein L2 [K02886]

This pathway is Ribosome - Amaranthus tricolor (tampala).
KEGG pathway atri03010
